Organism: Cryobacterium lactosi. Proteins placed by automatic annotation (unreviewed entries).

Other members. Genes: E3T61_12915 (A0A4V3IX03)

Pathway: protein glycosylation (protein modification) in Cryobacterium lactosi.
